Malonyl-CoA biosynthesis in Aspergillus aculeatus ATCC 16872

Class: Lipid metabolism. Proteins placed by automatic annotation (unreviewed entries).

Sub-pathway: malonyl-CoA from acetyl-CoA
Step 1 of 1: biotin carboxylase (EC 6.3.4.14); acetyl-CoA carboxylase (EC 6.4.1.2). Genes: ASPACDRAFT_39042 (A0A1L9X4Q1)
  N(6)-biotinyl-L-lysyl-[protein] + hydrogencarbonate + ATP = N(6)-carboxybiotinyl-L-lysyl-[protein] + ADP + phosphate + H(+) [RHEA:13501]
  hydrogencarbonate + acetyl-CoA + ATP = malonyl-CoA + ADP + phosphate + H(+) [RHEA:11308]

Not placed at a step:
Other members. Genes: ASPACDRAFT_55681 (A0A1L9WEU1)
